Organism: Arabidopsis lyrata. PlantSEED functional roles with their genes and reactions; genes were assigned by protein similarity to curated Arabidopsis enzymes.

NADH dehydrogenase [ubiquinone] (EC 1.6.5.3) mitochondrial-encoded chain 3, ND3
  genes: 899485
  NADH [inside] + 5 H+ [inside] + Ubiquinone-8 [inside] => NAD [inside] + 4 H+ [outside] + Ubiquinol-8 [inside]
NADH dehydrogenase [ubiquinone] (EC 1.6.5.3) mitochondrial-encoded chain 4, ND4
  genes: 319376
  NADH [inside] + 5 H+ [inside] + Ubiquinone-8 [inside] => NAD [inside] + 4 H+ [outside] + Ubiquinol-8 [inside]
NADH dehydrogenase [ubiquinone] (EC 1.6.5.3) mitochondrial-encoded chain 4L, ND4L
  genes: 911036
  NADH [inside] + 5 H+ [inside] + Ubiquinone-8 [inside] => NAD [inside] + 4 H+ [outside] + Ubiquinol-8 [inside]
NADH dehydrogenase [ubiquinone] 1 alpha subcomplex subunit 1
  genes: 478162
  NADH [inside] + 5 H+ [inside] + Ubiquinone-8 [inside] => NAD [inside] + 4 H+ [outside] + Ubiquinol-8 [inside]
NADH dehydrogenase [ubiquinone] 1 alpha subcomplex subunit 12
  genes: 896303
  NADH [inside] + 5 H+ [inside] + Ubiquinone-8 [inside] => NAD [inside] + 4 H+ [outside] + Ubiquinol-8 [inside]
NADH dehydrogenase [ubiquinone] 1 alpha subcomplex subunit 13
  genes: 470446, 482258
  NADH [inside] + 5 H+ [inside] + Ubiquinone-8 [inside] => NAD [inside] + 4 H+ [outside] + Ubiquinol-8 [inside]
NADH dehydrogenase [ubiquinone] 1 alpha subcomplex subunit 2
  genes: 494832
  NADH [inside] + 5 H+ [inside] + Ubiquinone-8 [inside] => NAD [inside] + 4 H+ [outside] + Ubiquinol-8 [inside]
NADH dehydrogenase [ubiquinone] 1 alpha subcomplex subunit 5
  genes: 495348
  NADH [inside] + 5 H+ [inside] + Ubiquinone-8 [inside] => NAD [inside] + 4 H+ [outside] + Ubiquinol-8 [inside]
NADH dehydrogenase [ubiquinone] 1 alpha subcomplex subunit 6
  genes: 478588
  NADH [inside] + 5 H+ [inside] + Ubiquinone-8 [inside] => NAD [inside] + 4 H+ [outside] + Ubiquinol-8 [inside]
NADH dehydrogenase [ubiquinone] 1 alpha subcomplex subunit 8
  genes: 488766, 477930
  NADH [inside] + 5 H+ [inside] + Ubiquinone-8 [inside] => NAD [inside] + 4 H+ [outside] + Ubiquinol-8 [inside]
NADH dehydrogenase [ubiquinone] 1 alpha subcomplex subunit 9
  genes: 480863
  NADH [inside] + 5 H+ [inside] + Ubiquinone-8 [inside] => NAD [inside] + 4 H+ [outside] + Ubiquinol-8 [inside]
NADH dehydrogenase [ubiquinone] 1 beta subcomplex subunit 10
  genes: 474056, 479342
  NADH [inside] + 5 H+ [inside] + Ubiquinone-8 [inside] => NAD [inside] + 4 H+ [outside] + Ubiquinol-8 [inside]
NADH dehydrogenase [ubiquinone] 1 beta subcomplex subunit 2
  genes: 476772
  NADH [inside] + 5 H+ [inside] + Ubiquinone-8 [inside] => NAD [inside] + 4 H+ [outside] + Ubiquinol-8 [inside]
NADH dehydrogenase [ubiquinone] 1 beta subcomplex subunit 3
  genes: 471620, 484164
  NADH [inside] + 5 H+ [inside] + Ubiquinone-8 [inside] => NAD [inside] + 4 H+ [outside] + Ubiquinol-8 [inside]
NADH dehydrogenase [ubiquinone] 1 beta subcomplex subunit 7
  genes: 484128
  NADH [inside] + 5 H+ [inside] + Ubiquinone-8 [inside] => NAD [inside] + 4 H+ [outside] + Ubiquinol-8 [inside]
NADH dehydrogenase [ubiquinone] 1 beta subcomplex subunit 8
  genes: 494216
  NADH [inside] + 5 H+ [inside] + Ubiquinone-8 [inside] => NAD [inside] + 4 H+ [outside] + Ubiquinol-8 [inside]
NADH dehydrogenase [ubiquinone] 1 beta subcomplex subunit 9
  genes: 912916
  NADH [inside] + 5 H+ [inside] + Ubiquinone-8 [inside] => NAD [inside] + 4 H+ [outside] + Ubiquinol-8 [inside]
NADH dehydrogenase [ubiquinone] flavoprotein 1 (EC 1.6.5.3) (EC 1.6.99.3)
  genes: 487692
  NADH [inside] + 5 H+ [inside] + Ubiquinone-8 [inside] => NAD [inside] + 4 H+ [outside] + Ubiquinol-8 [inside]
NADH dehydrogenase [ubiquinone] flavoprotein 2 (EC 1.6.5.3) (EC 1.6.99.3)
  genes: 490304
  NADH [inside] + 5 H+ [inside] + Ubiquinone-8 [inside] => NAD [inside] + 4 H+ [outside] + Ubiquinol-8 [inside]
NADH dehydrogenase [ubiquinone] iron-sulfur protein 1 (EC 1.6.5.3) (EC 1.6.99.3)
  genes: 881232, 915887
  NADH [inside] + 5 H+ [inside] + Ubiquinone-8 [inside] => NAD [inside] + 4 H+ [outside] + Ubiquinol-8 [inside]
NADH dehydrogenase [ubiquinone] iron-sulfur protein 4
  genes: 358798, 919911
  NADH [inside] + 5 H+ [inside] + Ubiquinone-8 [inside] => NAD [inside] + 4 H+ [outside] + Ubiquinol-8 [inside]
NADH dehydrogenase [ubiquinone] iron-sulfur protein 5
  genes: 486781, 904244
  NADH [inside] + 5 H+ [inside] + Ubiquinone-8 [inside] => NAD [inside] + 4 H+ [outside] + Ubiquinol-8 [inside]
NADH dehydrogenase [ubiquinone] iron-sulfur protein 6
  genes: 896292
  NADH [inside] + 5 H+ [inside] + Ubiquinone-8 [inside] => NAD [inside] + 4 H+ [outside] + Ubiquinol-8 [inside]
NADH dehydrogenase [ubiquinone] iron-sulfur protein 7 (EC 1.6.5.3) (EC 1.6.99.3)
  genes: 488014
  NADH [inside] + 5 H+ [inside] + Ubiquinone-8 [inside] => NAD [inside] + 4 H+ [outside] + Ubiquinol-8 [inside]
NADH dehydrogenase [ubiquinone] iron-sulfur protein 8 (EC 1.6.5.3) (EC 1.6.99.3)
  genes: 895806, 471866, 333070
  NADH [inside] + 5 H+ [inside] + Ubiquinone-8 [inside] => NAD [inside] + 4 H+ [outside] + Ubiquinol-8 [inside]

PlantSEED subsystem: Respiratory complex I (mitochondrial).
Class: Energy
MetaCyc pathways covered: aerobic respiration I (cytochrome c); aerobic respiration III (alternative oxidase pathway)